One subsystem of 93221.13 (emmamglass/ProbioticsAndWomensHealth), a genome-scale metabolic model of Pandoraea pulmonicola: 44 reactions and 67 genes.
The model file names no subsystems; reactions are grouped by the subsystem or pathway that their identifiers have in BiGG, VMH, KEGG or MetaCyc, so a group may be only a fragment of its pathway.
Gene identifiers with a prefix, such as rha:RHA1_ro10420, appear to be sequence matches in KEGG and can belong to other species.

1. 2-N-acetyl-L-ornithine:2-oxoglutarate 5-aminotransferase, EC 2.6.1.11
   2-Oxoglutarate + N-Acetylornithine ⇌ L-Glutamate + 2-Acetamido-5-oxopentanoate  (cytosol)
   Genes: rha:RHA1_ro10420 or ppul:RO07_03015

2. Amino-Acid N-Acetyltransferase, EC 2.3.1.1
   Acetyl-CoA + L-Glutamate → CoA + H+ + N-Acetyl-L-glutamate  (cytosol)
   Genes: care:LT85_0191 or aex:Astex_3822 or rbn:RBXJA2T_00809 or vfl:AL536_11395 or ppul:RO07_05560 or ppno:DA70_08785 or ppul:RO07_19300 or pfv:Psefu_1243

3. ACETYLGLUTKIN-RXN, EC 2.7.2.8
   ATP + N-Acetyl-L-glutamate ⇌ ADP + n-acetylglutamyl-phosphate  (cytosol)
   Genes: ppul:RO07_09540

4. N-Acetyl-G-Glutamyl-Phosphate Reductase, Irreversible, Mitochondrial, EC 1.2.1.38
   NADPH + H+ + n-acetylglutamyl-phosphate ⇌ NADP + Phosphate + 2-Acetamido-5-oxopentanoate  (cytosol)
   Genes: ppul:RO07_12730 or ppul:RO07_16045

5. 2-N-acetyl-L-ornithine:L-glutamate N-acetyltransferase, EC 2.3.1.35
   L-Glutamate + N-Acetylornithine ⇌ Ornithine + N-Acetyl-L-glutamate  (cytosol)
   Genes: ppul:RO07_05560

6. L-Ornithine Ammonia-Lyase (Cyclizing; L-Proline-Forming), EC 4.3.1.12
   Ornithine → L-Proline + NH3  (cytosol)
   Genes: ppul:RO07_22880 or bxe:Bxe_A1829 or car:cauri_1343 or bbm:BN115_2878 or amd:AMED_4796

7. Proline Racemase, EC 5.1.1.4
   L-Proline → D-Proline  (cytosol)
   Genes: ppul:RO07_15815

8. D-Proline:oxygen oxidoreductase (deaminating), EC 1.4.3.3
   O2 + D-Proline → 1-Pyrroline-2-carboxylate + H2O2  (cytosol)
   Genes: ppul:RO07_10990

9. L-proline:NAD+ 2-oxidoreductase, EC 1.5.1.1
   NAD + L-Proline ⇌ 1-Pyrroline-2-carboxylate + NADH + H+  (cytosol)
   Genes: ppul:RO07_08380

10. L-proline:NADP+ 2-oxidoreductase, EC 1.5.1.1, 1.5.1.21
   NADP + L-Proline ⇌ NADPH + H+ + 1-Pyrroline-2-carboxylate  (cytosol)
   Genes: ppul:RO07_08380

11. 1-pyrroline-5-carboxylate reductase, EC 1.5.1.2
   NADP + L-Proline ⇌ NADPH + 2 H+ + 1-Pyrroline-5-carboxylate  (cytosol)
   Genes: ppul:RO07_03620

12. 1-pyrroline-5-carboxylate reductase, EC 1.5.1.2
   NAD + L-Proline ⇌ NADH + 2 H+ + 1-Pyrroline-5-carboxylate  (cytosol)
   Genes: ppul:RO07_03620

13. L-Ornithine:2-oxo-acid aminotransferase, EC 2.6.1.13
   2-Oxoglutarate + Ornithine ⇌ L-Glutamate5-semialdehyde + L-Glutamate  (cytosol)
   Genes: ppul:RO07_02485

14. L-erythro-4-Hydroxyglutamate:2-oxoglutarate aminotransferase, EC 2.6.1.1, 2.6.1.23
   (2S,4R)-2-amino-4-hydroxypentanedioate + 2-Oxoglutarate ⇌ (2R)-2-hydroxy-4-oxopentanedioate + L-Glutamate  (cytosol)
   Genes: ppul:RO07_15750 or halu:HUG12_01285

15. ATP-L-glutamate 5-phosphotransferase, EC 2.7.2.11
   ATP + L-Glutamate ⇌ L-Glutamyl 5-phosphate + ADP  (cytosol)
   Genes: ppul:RO07_05485

16. Glutamate-5-Semialdehyde Dehydrogenase, Glyoxysome, EC 1.2.1.41
   NADPH + H+ + L-Glutamyl 5-phosphate → NADP + Phosphate + L-Glutamate5-semialdehyde  (cytosol)
   Genes: ppul:RO07_05210

17. L-Glutamate 5-semialdehyde:NAD+ oxidoreductase, EC 1.2.1.88, 1.5.1.12
   H2O + NAD + L-Glutamate5-semialdehyde ⇌ NADH + L-Glutamate + 2 H+  (cytosol)
   Genes: ppul:RO07_07645

18. N2-Succinyl-L-Ornithine:2-Oxoglutarate 5-Aminotransferase, EC 2.6.1.13, 2.6.1.81
   N2-Succinyl-L-ornithine + 2-Oxoglutarate ⇌ N-Succinyl-L-glutamate 5-semialdehyde + L-Glutamate  (cytosol)
   Genes: ppul:RO07_22135

19. N-Succinyl-L-Glutamate Amidohydrolase, EC 3.5.1.96
   N-Succinyl-L-glutamate + H2O ⇌ L-Glutamate + Succinate  (cytosol)
   Genes: ppul:RO07_22020

20. N-Succinyl-L-Glutamate 5-Semialdehyde:Nad+ Oxidoreductase, EC 1.2.1.-, 1.2.1.71
   H2O + NAD + N-Succinyl-L-glutamate 5-semialdehyde ⇌ NADH + 2 H+ + N-Succinyl-L-glutamate  (cytosol)
   Genes: ppul:RO07_22015

21. Carbamoyl-phosphate:L-ornithine carbamoyltransferase, EC 2.1.3.3
   Ornithine + Carbamoylphosphate → Phosphate + H+ + Citrulline  (cytosol)
   Genes: ppul:RO07_03320 or csci:HDCHBGLK_00892

22. N-acetyl-L-citrulline amidohydrolase, EC 3.5.1.16
   N-Acetyl-L-citrulline + H2O ⇌ Acetate + Citrulline  (cytosol)
   Genes: ppul:RO07_23940 or ppul:RO07_22865 or ppul:RO07_00255

23. 2-N-acetyl-L-ornithine amidohydrolase, EC 3.5.1.14, 3.5.1.16
   H2O + N-Acetylornithine ⇌ Acetate + Ornithine  (cytosol)
   Genes: ppul:RO07_23940 or ppul:RO07_22865 or ppul:RO07_00255

24. Urea-1-carboxylate amidohydrolase, EC 3.5.1.54
   Allophanate + H2O + 3 H+ → 2 CO2 + 2 NH3  (cytosol)
   Genes: acb:A1S_1269 or ndp:E2C04_14660 or rle:pRL100433

25. cis-4-Hydroxy-D-proline:oxygen oxidoreductase (deaminating), EC 1.4.3.3
   cis-4-Hydroxy-D-proline + O2 → 1-Pyrroline-4-hydroxy-2-carboxylate + H2O2 + H+  (cytosol)
   Genes: ppul:RO07_10990

26. 4-Aminobutyraldehyde:NAD+ oxidoreductase, EC 1.2.1.3
   4-Aminobutanal + H2O + NADP ⇌ GABA + NADPH + 2 H+  (cytosol)
   Genes: ppul:RO07_20170 or ppul:RO07_00865 or ppul:RO07_11550 or bxe:Bxe_A0172 or ppul:RO07_15425 or sld:T261_0279

27. 1-pyrroline dehydrogenase, EC 1.2.1.-, 1.2.1.19, 1.2.1.3
   H2O + NAD + 4-Aminobutanal ⇌ NADH + 2 H+ + GABA  (cytosol)
   Genes: ppul:RO07_20170 or ppul:RO07_00865 or ppul:RO07_11550 or bxe:Bxe_A0172 or ppul:RO07_15425 or sld:T261_0279

28. D-Aspartate:2-oxoglutarate aminotransferase, EC 2.6.1.21
   D-Aspartate + 4-Hydroxy-2-oxoglutarate ⇌ 4-Hydroxy-L-glutamate + Oxaloacetate  (cytosol)
   Genes: ppul:RO07_10760

29. L-erythro-4-Hydroxyglutamate:NAD+ oxidoreductase, EC 1.5.1.12, 1.5.99.8
   NADH + 2 H+ + 4-Hydroxy-L-glutamate ⇌ L-4-Hydroxyglutamatesemialdehyde + H2O + NAD  (cytosol)
   Genes: ppul:RO07_07645

30. Creatinine iminohydrolase, EC 3.5.4.1, 3.5.4.21
   Creatinine + H2O + H+ ⇌ N-Methylhydantoin + NH3  (cytosol)
   Genes: ppul:RO07_04415

31. 4-Guanidinobutanamide amidohydrolase, EC 3.5.1.4
   4-Guanidinobutanamide + H2O → 4-Guanidinobutanoate + NH3  (cytosol)
   Genes: lagg:B0E33_10030 or mvq:MYVA_1393 or vei:Veis_0353 or ppul:RO07_16255 or ppul:RO07_01425

32. rxn05124, EC 1.4.3.-, 1.4.3.M3
   gamma-L-Glutamylputrescine + H2O + O2 → gamma-glutamyl-gamma-butyraldehyde + NH3 + H2O2  (cytosol)
   Genes: bac:BamMC406_5161 or cox:E0W60_30625 or zdf:AN401_01760

33. 1-Pyrroline-4-hydroxy-2-carboxylate aminohydrolase (decyclizing), EC 3.5.4.22
   NH3 + 2,5-Dioxopentanoate → 1-Pyrroline-4-hydroxy-2-carboxylate + H2O + H+  (cytosol)
   Genes: kbs:EPA93_43780

34. HPROa, EC 1.5.1.2
   trans-4-Hydroxy-L-proline + NAD ⇌ 3-Hydroxy-L-1-pyrroline-5-carboxylate + NADH + 2 H+  (cytosol)
   Genes: ppul:RO07_03620

35. L-hydroxyproline dehydrogenase (NADP), EC 1.5.1.2
   NADP + trans-4-Hydroxy-L-proline ⇌ NADPH + 2 H+ + 3-Hydroxy-L-1-pyrroline-5-carboxylate  (cytosol)
   Genes: ppul:RO07_03620

36. carbamoyl-phosphate:N2-acetyl-L-ornithine carbamoyltransferase, EC 2.1.3.9
   Carbamoylphosphate + N-Acetylornithine → N-Acetyl-L-citrulline + Phosphate + H+  (cytosol)
   Genes: pfib:PI93_002425

37. Succinyl-Coa:L-Arginine N2-Succinyltransferase, EC 2.3.1.109
   L-Arginine + Succinyl-CoA → CoA + H+ + N2-Succinyl-L-arginine  (cytosol)
   Genes: ppul:RO07_22130

38. N2-Succinyl-L-Arginine Iminohydrolase (Decarboxylating), EC 2.6.1.69, 3.5.3.23
   N2-Succinyl-L-arginine + 2 H2O + 2 H+ → CO2 + 2 NH3 + N2-Succinyl-L-ornithine  (cytosol)
   Genes: ppul:RO07_22010

39. ARGDC, EC 4.1.1.19
   L-Arginine + H+ ⇌ CO2 + Agmatine  (cytosol)
   Genes: ppul:RO07_15350

40. AGMATINE-DEIMINASE-RXN, EC 3.5.3.12
   Agmatine + H2O → N-Carbamoylputrescine + NH3  (cytosol)
   Genes: ppul:RO07_24450

41. Agmatinase, EC 3.5.3.11
   H2O + Agmatine → Urea + Putrescine  (cytosol)
   Genes: ppul:RO07_11815

42. Acetyl-Coa:Putrescine N-Acetyltransferase, EC 2.3.1.57
   Putrescine + Acetyl-CoA → N-Acetylputrescine + CoA + H+  (cytosol)
   Genes: halj:G9465_20700 or nfr:ERS450000_01880 or fno:Fnod_1206

43. N-Acetylputrescine:oxygen, EC 1.4.3.4
   H2O + O2 + N-Acetylputrescine → NH3 + H2O2 + N4-Acetylaminobutanal  (cytosol)
   Genes: ppul:RO07_06240 or sedi:EBB79_02775

44. N4-Acetylaminobutanal:NAD+ oxidoreductase, EC 1.2.1.3
   N4-Acetylaminobutanal + H2O + NAD ⇌ 4-Acetamidobutanoate + NADH + 2 H+  (cytosol)
   Genes: ppul:RO07_20170 or ppul:RO07_00865 or ppul:RO07_11550 or bxe:Bxe_A0172 or ppul:RO07_15425 or sld:T261_0279

Genes: ppul:RO07_09540, rha:RHA1_ro10420, ppul:RO07_03015, ppul:RO07_22880, bxe:Bxe_A1829, car:cauri_1343, bbm:BN115_2878, amd:AMED_4796, care:LT85_0191, aex:Astex_3822, rbn:RBXJA2T_00809, vfl:AL536_11395, ppul:RO07_05560, ppno:DA70_08785, ppul:RO07_19300, pfv:Psefu_1243, ppul:RO07_12730, ppul:RO07_16045, ppul:RO07_15815, acb:A1S_1269, ndp:E2C04_14660, rle:pRL100433, ppul:RO07_02485, ppul:RO07_15750, halu:HUG12_01285, ppul:RO07_10990, ppul:RO07_05485, ppul:RO07_20170, ppul:RO07_00865, ppul:RO07_11550, bxe:Bxe_A0172, ppul:RO07_15425, sld:T261_0279, ppul:RO07_05210, ppul:RO07_22135, ppul:RO07_24450, halj:G9465_20700, nfr:ERS450000_01880, fno:Fnod_1206, ppul:RO07_10760, ppul:RO07_04415, lagg:B0E33_10030, mvq:MYVA_1393, vei:Veis_0353, ppul:RO07_16255, ppul:RO07_01425, bac:BamMC406_5161, cox:E0W60_30625, zdf:AN401_01760, ppul:RO07_22010, kbs:EPA93_43780, ppul:RO07_07645, ppul:RO07_03320, csci:HDCHBGLK_00892, ppul:RO07_22020, ppul:RO07_06240, sedi:EBB79_02775, ppul:RO07_03620, ppul:RO07_22015, ppul:RO07_23940, ppul:RO07_22865, ppul:RO07_00255, pfib:PI93_002425, ppul:RO07_22130, ppul:RO07_11815, ppul:RO07_08380, ppul:RO07_15350

Subsystem: Arginine and proline metabolism